Organism: Crassostrea virginica. Proteins placed by automatic annotation (unreviewed entries).

Other members. Genes: LOC111106331 (A0A8B8B0X1), LOC111134945 (A0A8B8EKK3)

Pathway: protein neddylation (protein modification) in Crassostrea virginica.
